D-galactonate degradation in Xenorhabdus poinarii G6

Class: Carbohydrate acid metabolism. Proteins placed by automatic annotation (unreviewed entries).

Sub-pathway: D-glyceraldehyde 3-phosphate and pyruvate from D-galactonate
Step 1 of 3: galactonate dehydratase (EC 4.2.1.6). Genes: dgoD (XPG1_2173, A0A068R3R4)
  D-galactonate = 2-dehydro-3-deoxy-D-galactonate + H2O [RHEA:18649]
